Nucleotide metabolism > pyrimidines > de novo biosynthesis > dihydroorotase
Micromonas commoda, MapMan bin assignment (PLAZA 5.0)

Identifier: 6.2.1.3
Parent bin: Nucleotide metabolism > pyrimidines > de novo biosynthesis

Genes assigned to this bin (1):
- MCO16G183
